EMBL GEMs Marinobacterium georgiense DSM 11526: Purine metabolism
Organism: Marinobacterium georgiense DSM 11526
3 reactions.
The model file names no subsystems; reactions are grouped by the subsystem or pathway that their identifiers have in BiGG, VMH, KEGG or MetaCyc, so a group may be only a fragment of its pathway.

1. Allantoin transport in via proton symport (ALLTNt2r)
   Allantoin [extracellular space] + H+ [extracellular space] <=> Allantoin [cytosol] + H+ [cytosol]

2. Deoxyadenosine kinase (DADNK), EC 2.7.1.76
   ATP + Deoxyadenosine => ADP + DAMP + H+  (cytosol)

3. Deoxyguanosine kinase (DGNSK), EC 2.7.1.113, 2.7.1.145, 2.7.1.74
   ATP + Deoxyguanosine => ADP + DGMP + H+  (cytosol)